# Riboflavin metabolism - Thermotoga maritima MSB8
KEGG pathway tmi00740
Organism: Thermotoga maritima MSB8 (Prokaryotes > Bacteria > Thermotogota > Thermotoga)
Derived from the reference map by orthology, which does not show that the pathway is active here.
Class: Metabolism > Metabolism of cofactors and vitamins

[Riboflavin biosynthesis, plants and bacteria, GTP => riboflavin/FMN/FAD (module M00125, partly present)]
1) GTP => 2,5-Diamino-6-(5-phospho-D-ribosylamino)pyrimidin-4(3H)-one. GTP + 4 H2O <=> Formate + 2,5-Diamino-6-(5-phospho-D-ribosylamino)pyrimidin-4(3H)-one + 2 Orthophosphate (R00425, EC 3.5.4.25). Catalysed by 3,4-dihydroxy 2-butanone 4-phosphate synthase / GTP cyclohydrolase II: THEMA_05065.
2) 2,5-Diamino-6-(5-phospho-D-ribosylamino)pyrimidin-4(3H)-one => 5-Amino-6-(5'-phosphoribosylamino)uracil. 2,5-Diamino-6-(5-phospho-D-ribosylamino)pyrimidin-4(3H)-one + H2O <=> 5-Amino-6-(5'-phosphoribosylamino)uracil + Ammonia (R03459, EC 3.5.4.26). Catalysed by diaminohydroxyphosphoribosylaminopyrimidine deaminase / 5-amino-6-(5-phosphoribosylamino)uracil reductase: THEMA_05055.
3) 5-Amino-6-(5'-phosphoribosylamino)uracil => 5-Amino-6-(5'-phospho-D-ribitylamino)uracil. 5-Amino-6-(5'-phospho-D-ribitylamino)uracil + NADP+ <=> 5-Amino-6-(5'-phosphoribosylamino)uracil + NADPH + H+ (R03458, EC 1.1.1.193). Catalysed by diaminohydroxyphosphoribosylaminopyrimidine deaminase / 5-amino-6-(5-phosphoribosylamino)uracil reductase: THEMA_05055.
4) 5-Amino-6-(5'-phospho-D-ribitylamino)uracil => 5-Amino-6-(1-D-ribitylamino)uracil. Reaction R07280. No gene is listed for this step.
5) New starting compound: D-Ribulose 5-phosphate => L-3,4-Dihydroxybutan-2-one 4-phosphate. D-Ribulose 5-phosphate <=> L-3,4-Dihydroxybutan-2-one 4-phosphate + Formate (R07281, EC 4.1.99.12). Catalysed by 3,4-dihydroxy 2-butanone 4-phosphate synthase / GTP cyclohydrolase II: THEMA_05065.
6) 5-Amino-6-(1-D-ribitylamino)uracil + L-3,4-Dihydroxybutan-2-one 4-phosphate => 6,7-Dimethyl-8-(D-ribityl)lumazine. 5-Amino-6-(1-D-ribitylamino)uracil + L-3,4-Dihydroxybutan-2-one 4-phosphate <=> 6,7-Dimethyl-8-(D-ribityl)lumazine + 2 H2O + Orthophosphate (R04457, EC 2.5.1.78). Catalysed by 6,7-dimethyl-8-ribityllumazine synthase: ribH (THEMA_05070).
7) 6,7-Dimethyl-8-(D-ribityl)lumazine => Riboflavin. 2 6,7-Dimethyl-8-(D-ribityl)lumazine <=> Riboflavin + 5-Amino-6-(1-D-ribitylamino)uracil (R00066, EC 2.5.1.9). Catalysed by riboflavin synthase: THEMA_05060.
8) Riboflavin => FMN. ATP + Riboflavin <=> ADP + FMN (R00549, EC 2.7.1.26). Catalysed by riboflavin kinase / FMN adenylyltransferase: THEMA_00350.
9) FMN => FAD. ATP + FMN <=> Diphosphate + FAD (R00161, EC 2.7.7.2). Catalysed by riboflavin kinase / FMN adenylyltransferase: THEMA_00350.

[Further reactions]
  Dimethylallyl diphosphate => Dimethylallyl phosphate. Dimethylallyl diphosphate + H2O <=> Dimethylallyl phosphate + Orthophosphate (R12896, EC 3.6.1.-). Catalysed by ADP-ribose diphosphatase: THEMA_08430.
